One subsystem of Photobacterium_phosphoreum_A38_bc82_testmultiplegenomes (TheMEMOLab/SalmonMicrobialGenomeAtlas_SMGA), a genome-scale metabolic model of Photobacterium phosphoreum: 30 reactions and 23 genes.

reaction | equation | compartment | EC | gene rule | PMID
3-deoxy-D-manno-octulosonic-acid 8-phosphate synthease, reversible | D-Arabinose 5-phosphate + H2O + Phosphoenolpyruvate ⇌ 3-Deoxy-D-manno-octulosonate 8-phosphate + phosphate | cytosol | - | Photobacterium_phosphoreum_A38_bc82__testmultiplegenomes.RAST.CDS.3214 or Photobacterium_phosphoreum_A38_bc82__testmultiplegenomes.RAST.CDS.3324 or Photobacterium_phosphoreum_A38_bc82__testmultiplegenomes.RAST.CDS.3213 | -
3-deoxy-manno-octulosonate-8-phosphatase | H2O + 3-Deoxy-D-manno-octulosonate 8-phosphate → 3-Deoxy-D-manno-2-octulosonate + phosphate | cytosol | 3.1.3.45 | - | -
3-deoxy-manno-octulosonate cytidylyltransferase | CTP + 3-Deoxy-D-manno-2-octulosonate → CMP-3-deoxy-D-manno-octulosonate + Diphosphate | cytosol | 2.7.7.38 | Photobacterium_phosphoreum_A38_bc82__testmultiplegenomes.RAST.CDS.1133 | -
3-deoxy-D-manno-octulosonic acid transferase | CMP-3-deoxy-D-manno-octulosonate + KDO-lipid IV(A) ⇌ CMP + H+ + KDO(2)-lipid IV(A) | cytosol | - | Photobacterium_phosphoreum_A38_bc82__testmultiplegenomes.RAST.CDS.2610 or Photobacterium_phosphoreum_A38_bc82__testmultiplegenomes.RAST.CDS.2609 | -
Endotoxin Synthesis (lauroyl transferase) | Dodecanoyl-ACP (n-C12:0ACP) + KDO(2)-lipid IV(A) → acyl carrier protein + KDO(2)-lipid IV(A) with laurate | cytosol | 2.3.1.241 | Photobacterium_phosphoreum_A38_bc82__testmultiplegenomes.RAST.CDS.952 or Photobacterium_phosphoreum_A38_bc82__testmultiplegenomes.RAST.CDS.953 or Photobacterium_phosphoreum_A38_bc82__testmultiplegenomes.RAST.CDS.951 | -
Endotoxin Synthesis (myristoyl transferase) | KDO(2)-lipid IV(A) with laurate + Myristoyl-ACP (n-C14:0ACP) → acyl carrier protein + KDO(2)-lipid (A) | cytosol | 2.3.1.243 | Photobacterium_phosphoreum_A38_bc82__testmultiplegenomes.RAST.CDS.2622 | -
heptosyltransferase I (LPS core synthesis) | ADP-L-glycero-D-manno-heptose + KDO(2)-lipid (A) → ADP + H+ + heptosyl-kdo2-lipidA | cytosol | 2.4 | - | -
heptosyltransferase II (LPS core synthesis) | ADP-L-glycero-D-manno-heptose + heptosyl-kdo2-lipidA → ADP + H+ + heptosyl-heptosyl-kdo2-lipidA | cytosol | 2 | Photobacterium_phosphoreum_A38_bc82__testmultiplegenomes.RAST.CDS.2607 | -
LPS heptose kinase I (LPS core synthesis) | ATP + heptosyl-heptosyl-kdo2-lipidA → ADP + H+ + phospho-heptosyl-heptosyl-kdo2-lipidA | cytosol | - | - | -
heptosyltransferase III (LPS core synthesis) | ADP-L-glycero-D-manno-heptose + phospho-heptosyl-heptosyl-kdo2-lipidA → ADP + H+ + heptosyl-phospho-heptosyl-heptosyl-kdo2-lipidA | cytosol | - | - | -
LPS heptose kinase II (LPS core synthesis) | ATP + heptosyl-phospho-heptosyl-heptosyl-kdo2-lipidA → ADP + H+ + phospho-heptosyl-phospho-heptosyl-heptosyl-kdo2-lipidA | cytosol | - | - | -
3-deoxy-D-manno-octulosonic acid transferase III (LPS core biosynthesis) | CMP-3-deoxy-D-manno-octulosonate + phospho-heptosyl-phospho-heptosyl-heptosyl-kdo2-lipidA → CMP + H+ + kdo-phospho-heptosyl-phospho-heptosyl-heptosyl-kdo2-lipidA | cytosol | - | - | -
rhamnosyltransferase I (LPS core biosynthesis) | dTDP-L-rhamnose + kdo-phospho-heptosyl-phospho-heptosyl-heptosyl-kdo2-lipidA → dTDP + H+ + inner core oligosaccharide lipid A (E coli) | cytosol | - | - | -
glucosyltransferase I (LPS core synthesis) | inner core oligosaccharide lipid A (E coli) + UDPglucose → glucosyl-inner core oligosaccharide lipid A + H+ + UDP | cytosol | - | - | -
galactosyltransferase I (LPS core synthesis) | glucosyl-inner core oligosaccharide lipid A + UDPglucose → galactosyl-glucosyl-inner core oligosaccharide lipid A + H+ + UDP | cytosol | - | - | -
glucosyltransferase II (LPS core synthesis) | galactosyl-glucosyl-inner core oligosaccharide lipid A + UDPglucose → glucosyl-galactosyl-glucosyl-inner core oligosaccharide lipid A + H+ + UDP | cytosol | - | - | -
glucosyltransferase III (LPS core synthesis) | glucosyl-galactosyl-glucosyl-inner core oligosaccharide lipid A + UDPglucose → glucosyl-glucosyl-galactosyl-glucosyl-inner core oligosaccharide lipid A + H+ + UDP | cytosol | - | - | -
heptosyltransferase IV (LPS core synthesis) | ADP-L-glycero-D-manno-heptose + glucosyl-glucosyl-galactosyl-glucosyl-inner core oligosaccharide lipid A → ADP + core oligosaccharide lipid A + H+ | cytosol | 2.4.1.56 | - | -
3-deoxy-D-manno-octulosonic acid transferase | CMP-3-deoxy-D-manno-octulosonate + 2,3,23-Tetrakis(beta-hydroxymyristoyl)-D-glucosaminyl-1,6-beta-D-glucosamine 1,4-bisphosphate → CMP + H+ + KDO-lipid IV(A) | cytosol | 2.4.99.12 | Photobacterium_phosphoreum_A38_bc82__testmultiplegenomes.RAST.CDS.2610 or Photobacterium_phosphoreum_A38_bc82__testmultiplegenomes.RAST.CDS.2609 | -
sedoheptulose 7-phosphate isomerase (reversible) | Sedoheptulose 7-phosphate ⇌ D-Glycero-D-manno-heptose 7-phosphate | cytosol | - | Photobacterium_phosphoreum_A38_bc82__testmultiplegenomes.RAST.CDS.3155 | -
D-glycero-D-manno-heptose 7-phosphate kinase | ATP + D-Glycero-D-manno-heptose 7-phosphate → ADP + D-Glycero-D-manno-heptose 1,7-bisphosphate + H+ | cytosol | - | (Photobacterium_phosphoreum_A38_bc82__testmultiplegenomes.RAST.CDS.2022 or Photobacterium_phosphoreum_A38_bc82__testmultiplegenomes.RAST.CDS.2021) or (Photobacterium_phosphoreum_A38_bc82__testmultiplegenomes.RAST.CDS.2021 or Photobacterium_phosphoreum_A38_bc82__testmultiplegenomes.RAST.CDS.2022) | -
D-glycero-D-manno-heptose 1,7-bisphosphate phosphatase | D-Glycero-D-manno-heptose 1,7-bisphosphate + H2O → D-Glycero-D-manno-heptose 1-phosphate + phosphate | cytosol | - | Photobacterium_phosphoreum_A38_bc82__testmultiplegenomes.RAST.CDS.3140 | -
D-glycero-D-manno-hepose 1-phosphate adenyltransferase | ATP + D-Glycero-D-manno-heptose 1-phosphate + H+ → ADP-D-glycero-D-manno-heptose + Diphosphate | cytosol | 2.7.7.70 | (Photobacterium_phosphoreum_A38_bc82__testmultiplegenomes.RAST.CDS.2022 or Photobacterium_phosphoreum_A38_bc82__testmultiplegenomes.RAST.CDS.2021) or (Photobacterium_phosphoreum_A38_bc82__testmultiplegenomes.RAST.CDS.2022 or Photobacterium_phosphoreum_A38_bc82__testmultiplegenomes.RAST.CDS.2021) | -
ADP-D-glycero-D-manno-heptose epimerase | ADP-D-glycero-D-manno-heptose → ADP-L-glycero-D-manno-heptose | cytosol | 5.1.3.20 | - | -
dTDP-4-dehydrorhamnose reductase, reversible | dTDP-4-dehydro-6-deoxy-L-mannose(2-) + H+ + NADPH ⇌ dTDP-L-rhamnose + NADP+ | cytosol | - | Photobacterium_phosphoreum_A38_bc82__testmultiplegenomes.RAST.CDS.3347 | -
UDP-3-O-acetylglucosamine deacetylase | H2O + UDP-3-O-(3-hydroxytetradecanoyl)-N-acetylglucosamine → Acetate + UDP-3-O-(3-hydroxytetradecanoyl)-D-glucosamine | cytosol | 3.5.1.108 | Photobacterium_phosphoreum_A38_bc82__testmultiplegenomes.RAST.CDS.2860 or Photobacterium_phosphoreum_A38_bc82__testmultiplegenomes.RAST.CDS.2859 | -
UDP-3-O-(3-hydroxymyristoyl)glucosamine acyltransferase | (R)-3-Hydroxytetradecanoyl-[acyl-carrier protein] + UDP-3-O-(3-hydroxytetradecanoyl)-D-glucosamine → acyl carrier protein + H+ + UDP-2,3-bis(3-hydroxytetradecanoyl)glucosamine | cytosol | 2.3.1.191 | Photobacterium_phosphoreum_A38_bc82__testmultiplegenomes.RAST.CDS.3120 | -
Lipid A disaccaride synthase | 2,3-Bis(3-hydroxytetradecanoyl)-beta-D-glucosaminyl 1-phosphate + UDP-2,3-bis(3-hydroxytetradecanoyl)glucosamine → H+ + Lipid A Disaccharide + UDP | cytosol | 2.4.1.182 | Photobacterium_phosphoreum_A38_bc82__testmultiplegenomes.RAST.CDS.3123 | -
Tetraacyldisaccharide 4kinase | ATP + Lipid A Disaccharide → ADP + H+ + 2,3,23-Tetrakis(beta-hydroxymyristoyl)-D-glucosaminyl-1,6-beta-D-glucosamine 1,4-bisphosphate | cytosol | 2.7.1.130 | Photobacterium_phosphoreum_A38_bc82__testmultiplegenomes.RAST.CDS.1135 or Photobacterium_phosphoreum_A38_bc82__testmultiplegenomes.RAST.CDS.1136 | -
UDP-sugar hydrolase | H2O + UDP-2,3-bis(3-hydroxytetradecanoyl)glucosamine → 2 H+ + 2,3-Bis(3-hydroxytetradecanoyl)-beta-D-glucosaminyl 1-phosphate + UMP | cytosol | 3.6.1.54 | Photobacterium_phosphoreum_A38_bc82__testmultiplegenomes.RAST.CDS.1331 | -

Subsystem: Lipopolysaccharide biosynthesis